A KEGG organism pathway
Organism: Desulfurispirillum indicum (Prokaryotes > Bacteria > Chrysiogenota > Desulfurispirillum)
Projected from a reference pathway through KEGG orthologs, so not all of it need apply to this organism.
Only part of this genome's gene assignments is listed here.

## Reactions
- Benzoyl phosphate => Benzoate. Benzoyl phosphate + H2O <=> Benzoate + Orthophosphate (R01421, EC 3.6.1.7). Catalysed by acylphosphatase: Selin_2509.

The pathway described above: Aminobenzoate degradation - Desulfurispirillum indicum
KEGG pathway din00627
Class: Metabolism > Xenobiotics biodegradation and metabolism
